Clusters of the STRING functional association network
Organism: Diploscapter pachys

Mixed, incl. Sodium/Calcium exchangers, and Formation of Senescence-Associated Heterochromatin Foci (SAHF): WR25_26100 (Uncharacterized protein); WR25_04691 (Uncharacterized protein); WR25_14807 (Uncharacterized protein); WR25_18047 (P/Homo B domain-containing protein); WR25_25323 (Protein HIRA); WR25_07839 (IgGFc_binding domain-containing protein); WR25_01760 (ShKT domain-containing protein); WR25_11147 (Uncharacterized protein); WR25_04329 (Uncharacterized protein); WR25_04316 (Uncharacterized protein); WR25_16723 (Na_Ca_ex domain-containing protein); WR25_08116 (Uncharacterized protein); WR25_20487 (Protein HIRA); WR25_20738 (Uncharacterized protein); WR25_13825 (Uncharacterized protein); WR25_05781 (VWFA domain-containing protein); WR25_06699 (SEA domain-containing protein); WR25_12614 (Uncharacterized protein); WR25_17465 (Uncharacterized protein); WR25_17466 (ShKT domain-containing protein); WR25_06418 (Uncharacterized protein); WR25_14746 (Uncharacterized protein); WR25_01011 (Uncharacterized protein); WR25_26977 (Uncharacterized protein); WR25_02158 (Na_Ca_ex domain-containing protein); WR25_19840 (ShKT domain-containing protein); WR25_20180 (Na_Ca_ex domain-containing protein); WR25_11646 (Uncharacterized protein); WR25_09373 (Uncharacterized protein); WR25_00500 (Uncharacterized protein); WR25_10386 (ShKT domain-containing protein); WR25_05072 (Uncharacterized protein); WR25_05172 (Uncharacterized protein); WR25_19432 (Protein kinase domain-containing protein); WR25_14650 (Uncharacterized protein); WR25_19131 (HUN domain-containing protein); WR25_13142 (Uncharacterized protein); WR25_13133 (ShKT domain-containing protein); WR25_00692 (HUN domain-containing protein); WR25_26791 (SEA domain-containing protein); WR25_15797 (Protein kinase domain-containing protein); WR25_19243 (Uncharacterized protein); WR25_06500 (Na_Ca_ex domain-containing protein); WR25_01405 (Na_Ca_ex_C domain-containing protein); WR25_03037 (Uncharacterized protein)
Mixed, incl. Formation of Senescence-Associated Heterochromatin Foci (SAHF), and Gland morphogenesis: WR25_14807 (Uncharacterized protein); WR25_25323 (Protein HIRA); WR25_07839 (IgGFc_binding domain-containing protein); WR25_01760 (ShKT domain-containing protein); WR25_11147 (Uncharacterized protein); WR25_04329 (Uncharacterized protein); WR25_20487 (Protein HIRA); WR25_20738 (Uncharacterized protein); WR25_13825 (Uncharacterized protein); WR25_05781 (VWFA domain-containing protein); WR25_17465 (Uncharacterized protein); WR25_17466 (ShKT domain-containing protein); WR25_26977 (Uncharacterized protein); WR25_19840 (ShKT domain-containing protein); WR25_11646 (Uncharacterized protein); WR25_09373 (Uncharacterized protein); WR25_19432 (Protein kinase domain-containing protein); WR25_14650 (Uncharacterized protein); WR25_19131 (HUN domain-containing protein); WR25_13133 (ShKT domain-containing protein); WR25_00692 (HUN domain-containing protein); WR25_15797 (Protein kinase domain-containing protein); WR25_19243 (Uncharacterized protein); WR25_03037 (Uncharacterized protein)
Formation of Senescence-Associated Heterochromatin Foci (SAHF), and Gland morphogenesis: WR25_14807 (Uncharacterized protein); WR25_25323 (Protein HIRA); WR25_01760 (ShKT domain-containing protein); WR25_04329 (Uncharacterized protein); WR25_20487 (Protein HIRA); WR25_13825 (Uncharacterized protein); WR25_17465 (Uncharacterized protein); WR25_17466 (ShKT domain-containing protein); WR25_26977 (Uncharacterized protein); WR25_19840 (ShKT domain-containing protein); WR25_11646 (Uncharacterized protein); WR25_19432 (Protein kinase domain-containing protein); WR25_14650 (Uncharacterized protein); WR25_19131 (HUN domain-containing protein); WR25_00692 (HUN domain-containing protein); WR25_15797 (Protein kinase domain-containing protein); WR25_19243 (Uncharacterized protein); WR25_03037 (Uncharacterized protein)
Formation of Senescence-Associated Heterochromatin Foci (SAHF), and Hpc2-related domain: WR25_14807 (Uncharacterized protein); WR25_25323 (Protein HIRA); WR25_01760 (ShKT domain-containing protein); WR25_20487 (Protein HIRA); WR25_13825 (Uncharacterized protein); WR25_26977 (Uncharacterized protein); WR25_11646 (Uncharacterized protein); WR25_19432 (Protein kinase domain-containing protein); WR25_14650 (Uncharacterized protein); WR25_19131 (HUN domain-containing protein); WR25_00692 (HUN domain-containing protein); WR25_15797 (Protein kinase domain-containing protein); WR25_03037 (Uncharacterized protein)
Formation of Senescence-Associated Heterochromatin Foci (SAHF): WR25_25323 (Protein HIRA); WR25_20487 (Protein HIRA); WR25_13825 (Uncharacterized protein); WR25_26977 (Uncharacterized protein); WR25_11646 (Uncharacterized protein); WR25_14650 (Uncharacterized protein); WR25_19131 (HUN domain-containing protein); WR25_00692 (HUN domain-containing protein)
Sodium/Calcium exchangers, and SEA domain: WR25_26100 (Uncharacterized protein); WR25_04691 (Uncharacterized protein); WR25_18047 (P/Homo B domain-containing protein); WR25_04316 (Uncharacterized protein); WR25_16723 (Na_Ca_ex domain-containing protein); WR25_08116 (Uncharacterized protein); WR25_06699 (SEA domain-containing protein); WR25_12614 (Uncharacterized protein); WR25_06418 (Uncharacterized protein); WR25_14746 (Uncharacterized protein); WR25_01011 (Uncharacterized protein); WR25_02158 (Na_Ca_ex domain-containing protein); WR25_20180 (Na_Ca_ex domain-containing protein); WR25_00500 (Uncharacterized protein); WR25_10386 (ShKT domain-containing protein); WR25_05072 (Uncharacterized protein); WR25_05172 (Uncharacterized protein); WR25_13142 (Uncharacterized protein); WR25_26791 (SEA domain-containing protein); WR25_06500 (Na_Ca_ex domain-containing protein); WR25_01405 (Na_Ca_ex_C domain-containing protein)
Sodium/Calcium exchangers: WR25_26100 (Uncharacterized protein); WR25_04691 (Uncharacterized protein); WR25_18047 (P/Homo B domain-containing protein); WR25_16723 (Na_Ca_ex domain-containing protein); WR25_08116 (Uncharacterized protein); WR25_06418 (Uncharacterized protein); WR25_14746 (Uncharacterized protein); WR25_01011 (Uncharacterized protein); WR25_02158 (Na_Ca_ex domain-containing protein); WR25_20180 (Na_Ca_ex domain-containing protein); WR25_00500 (Uncharacterized protein); WR25_05172 (Uncharacterized protein); WR25_06500 (Na_Ca_ex domain-containing protein); WR25_01405 (Na_Ca_ex_C domain-containing protein)
NCX, central ion-binding domain superfamily: WR25_04691 (Uncharacterized protein); WR25_16723 (Na_Ca_ex domain-containing protein); WR25_08116 (Uncharacterized protein); WR25_01011 (Uncharacterized protein); WR25_02158 (Na_Ca_ex domain-containing protein); WR25_20180 (Na_Ca_ex domain-containing protein)
Na-Ca exchanger/integrin-beta4, and Coreceptor activity: WR25_18047 (P/Homo B domain-containing protein); WR25_06418 (Uncharacterized protein); WR25_00500 (Uncharacterized protein); WR25_05172 (Uncharacterized protein); WR25_06500 (Na_Ca_ex domain-containing protein)
Mixed, incl. Von Willebrand factor type A domain, and Positive regulation of protein autophosphorylation: WR25_22026 (VWFA domain-containing protein); WR25_19169 (Uncharacterized protein); WR25_10900 (Uncharacterized protein); WR25_18320 (VWFA domain-containing protein); WR25_23977 (Uncharacterized protein); WR25_08709 (Uncharacterized protein)
Mixed, incl. Ribonuclease T2-like, and Cysteine rich repeat: WR25_13801 (Uncharacterized protein); WR25_05043 (Uncharacterized protein); WR25_25518 (Uncharacterized protein); WR25_01757 (Uncharacterized protein); WR25_11309 (Uncharacterized protein); WR25_11311 (Uncharacterized protein); WR25_24140 (Uncharacterized protein); WR25_22070 (Uncharacterized protein); WR25_11359 (Uncharacterized protein); WR25_01731 (Uncharacterized protein); WR25_23143 (G_PROTEIN_RECEP_F1_2 domain-containing protein); MED19-2 (Mediator of RNA polymerase II transcription subunit 19)
Ribonuclease T2-like, and Cysteine rich repeat: WR25_13801 (Uncharacterized protein); WR25_05043 (Uncharacterized protein); WR25_25518 (Uncharacterized protein); WR25_11311 (Uncharacterized protein); WR25_24140 (Uncharacterized protein); WR25_22070 (Uncharacterized protein); WR25_23143 (G_PROTEIN_RECEP_F1_2 domain-containing protein)
Mediator of RNA polymerase II transcription subunit 9, and Mediator complex subunit 27: WR25_01757 (Uncharacterized protein); WR25_11309 (Uncharacterized protein); WR25_11359 (Uncharacterized protein); WR25_01731 (Uncharacterized protein); MED19-2 (Mediator of RNA polymerase II transcription subunit 19)
Mixed, incl. Gland morphogenesis, and Thrombospondin type 1 repeats: WR25_25181 (ShKT domain-containing protein); WR25_10558 (SSD domain-containing protein); WR25_13027 (Uncharacterized protein); WR25_12954 (Ground-like domain-containing protein); WR25_09992 (Uncharacterized protein); WR25_07972 (Sep15_SelM domain-containing protein); WR25_18666 (Uncharacterized protein); WR25_08504 (EB domain-containing protein); WR25_13240 (Uncharacterized protein); WR25_11198 (ShKT domain-containing protein); WR25_22424 (ShKT domain-containing protein)
Mixed, incl. Spermatid development, and Thrombospondin type 1 repeats: WR25_07972 (Sep15_SelM domain-containing protein); WR25_18666 (Uncharacterized protein); WR25_13240 (Uncharacterized protein); WR25_11198 (ShKT domain-containing protein); WR25_22424 (ShKT domain-containing protein)
Mixed, incl. Tensin phosphatase, C2 domain, and Integrin beta subunit: WR25_05926 (Uncharacterized protein); WR25_05925 (Uncharacterized protein); WR25_17186 (Uncharacterized protein); WR25_17189 (Uncharacterized protein); WR25_06537 (INB domain-containing protein)
Mixed, incl. TOR signaling, and TSC1-TSC2 complex: WR25_26895 (Uncharacterized protein); WR25_15446 (Uncharacterized protein); WR25_10575 (G_PROTEIN_RECEP_F1_2 domain-containing protein); WR25_07140 (Protein kinase domain-containing protein); WR25_15445 (RICTOR_N domain-containing protein); WR25_14434 (Non-specific serine/threonine protein kinase); WR25_07531 (Uncharacterized protein); WR25_01430 (Fork-head domain-containing protein); WR25_25377 (Uncharacterized protein); WR25_17877 (Uncharacterized protein); WR25_19295 (CRIM domain-containing protein); WR25_12318 (Uncharacterized protein); WR25_26447 (Serine/threonine-protein kinase TOR); WR25_22508 (Uncharacterized protein); WR25_19488 (Uncharacterized protein); WR25_05066 (Protein kinase domain-containing protein); WR25_02085 (Protein kinase domain-containing protein); WR25_13432 (Raptor_N domain-containing protein); WR25_19453 (Uncharacterized protein); WR25_08913 (Uncharacterized protein); WR25_03981 (Uncharacterized protein); WR25_21280 (Serine/threonine-protein kinase TOR); WR25_26492 (DUF3384 domain-containing protein); WR25_02531 (FATC domain-containing protein); WR25_16172 (Protein kinase domain-containing protein); WR25_14023 (Uncharacterized protein); WR25_25899 (Non-specific serine/threonine protein kinase); WR25_14984 (Uncharacterized protein); WR25_19123 (Ribosomal protein S6 kinase); WR25_11073 (Uncharacterized protein); WR25_14557 (PX domain-containing protein); WR25_14556 (Uncharacterized protein); WR25_02105 (Uncharacterized protein); WR25_05871 (Non-specific serine/threonine protein kinase); WR25_21686 (Fork-head domain-containing protein); WR25_04497 (CRIM domain-containing protein); WR25_23496 (Uncharacterized protein); WR25_12705 (Protein kinase domain-containing protein); WR25_21838 (Rap-GAP domain-containing protein); WR25_21626 (Raptor_N domain-containing protein); WR25_21038 (Uncharacterized protein); WR25_12078 (Tuberin domain-containing protein)
Mixed, incl. TSC1-TSC2 complex, and AKT phosphorylates targets in the nucleus: WR25_26895 (Uncharacterized protein); WR25_07140 (Protein kinase domain-containing protein); WR25_14434 (Non-specific serine/threonine protein kinase); WR25_07531 (Uncharacterized protein); WR25_01430 (Fork-head domain-containing protein); WR25_19488 (Uncharacterized protein); WR25_05066 (Protein kinase domain-containing protein); WR25_02085 (Protein kinase domain-containing protein); WR25_03981 (Uncharacterized protein); WR25_26492 (DUF3384 domain-containing protein); WR25_16172 (Protein kinase domain-containing protein); WR25_25899 (Non-specific serine/threonine protein kinase); WR25_19123 (Ribosomal protein S6 kinase); WR25_11073 (Uncharacterized protein); WR25_14557 (PX domain-containing protein); WR25_02105 (Uncharacterized protein); WR25_21686 (Fork-head domain-containing protein); WR25_12705 (Protein kinase domain-containing protein); WR25_21838 (Rap-GAP domain-containing protein); WR25_21038 (Uncharacterized protein); WR25_12078 (Tuberin domain-containing protein)
Mixed, incl. AKT phosphorylates targets in the nucleus, and Activation of AKT2: WR25_07140 (Protein kinase domain-containing protein); WR25_14434 (Non-specific serine/threonine protein kinase); WR25_01430 (Fork-head domain-containing protein); WR25_19488 (Uncharacterized protein); WR25_05066 (Protein kinase domain-containing protein); WR25_25899 (Non-specific serine/threonine protein kinase); WR25_11073 (Uncharacterized protein); WR25_14557 (PX domain-containing protein); WR25_21686 (Fork-head domain-containing protein); WR25_12705 (Protein kinase domain-containing protein); WR25_21038 (Uncharacterized protein)
AKT phosphorylates targets in the cytosol, and Ribosomal protein S6 kinase activity: WR25_05066 (Protein kinase domain-containing protein); WR25_25899 (Non-specific serine/threonine protein kinase); WR25_11073 (Uncharacterized protein); WR25_12705 (Protein kinase domain-containing protein); WR25_21038 (Uncharacterized protein)
AKT phosphorylates targets in the nucleus, and Forkhead box protein G1: WR25_14434 (Non-specific serine/threonine protein kinase); WR25_01430 (Fork-head domain-containing protein); WR25_19488 (Uncharacterized protein); WR25_14557 (PX domain-containing protein); WR25_21686 (Fork-head domain-containing protein)
TSC1-TSC2 complex, and Ribosomal protein S6 kinase II: WR25_26895 (Uncharacterized protein); WR25_07531 (Uncharacterized protein); WR25_26492 (DUF3384 domain-containing protein); WR25_19123 (Ribosomal protein S6 kinase); WR25_02105 (Uncharacterized protein); WR25_21838 (Rap-GAP domain-containing protein)
TOR complex, and Gtr1-Gtr2 GTPase complex: WR25_15446 (Uncharacterized protein); WR25_10575 (G_PROTEIN_RECEP_F1_2 domain-containing protein); WR25_15445 (RICTOR_N domain-containing protein); WR25_25377 (Uncharacterized protein); WR25_17877 (Uncharacterized protein); WR25_19295 (CRIM domain-containing protein); WR25_12318 (Uncharacterized protein); WR25_26447 (Serine/threonine-protein kinase TOR); WR25_22508 (Uncharacterized protein); WR25_13432 (Raptor_N domain-containing protein); WR25_19453 (Uncharacterized protein); WR25_08913 (Uncharacterized protein); WR25_21280 (Serine/threonine-protein kinase TOR); WR25_02531 (FATC domain-containing protein); WR25_14023 (Uncharacterized protein); WR25_14984 (Uncharacterized protein); WR25_14556 (Uncharacterized protein); WR25_05871 (Non-specific serine/threonine protein kinase); WR25_04497 (CRIM domain-containing protein); WR25_23496 (Uncharacterized protein); WR25_21626 (Raptor_N domain-containing protein)
TORC2 complex: WR25_15446 (Uncharacterized protein); WR25_15445 (RICTOR_N domain-containing protein); WR25_19295 (CRIM domain-containing protein); WR25_26447 (Serine/threonine-protein kinase TOR); WR25_08913 (Uncharacterized protein); WR25_21280 (Serine/threonine-protein kinase TOR); WR25_14984 (Uncharacterized protein); WR25_14556 (Uncharacterized protein); WR25_05871 (Non-specific serine/threonine protein kinase); WR25_04497 (CRIM domain-containing protein)
Mesendoderm development, and Sin1, middle CRIM domain: WR25_15446 (Uncharacterized protein); WR25_19295 (CRIM domain-containing protein); WR25_26447 (Serine/threonine-protein kinase TOR); WR25_14984 (Uncharacterized protein); WR25_14556 (Uncharacterized protein)
TORC2 complex: WR25_15445 (RICTOR_N domain-containing protein); WR25_08913 (Uncharacterized protein); WR25_21280 (Serine/threonine-protein kinase TOR); WR25_05871 (Non-specific serine/threonine protein kinase); WR25_04497 (CRIM domain-containing protein)
Cellular response to acid chemical, and The FATC domain is named after FRAP, ATM, TRRAP C-terminal (PMID:10782091). The solution structure of the FATC domain suggests it plays a role in redox-dependent structural and cellular stability (PMID:15772072).: WR25_10575 (G_PROTEIN_RECEP_F1_2 domain-containing protein); WR25_25377 (Uncharacterized protein); WR25_22508 (Uncharacterized protein); WR25_13432 (Raptor_N domain-containing protein); WR25_02531 (FATC domain-containing protein); WR25_14023 (Uncharacterized protein); WR25_21626 (Raptor_N domain-containing protein)
Nucleotide-activated protein kinase complex, and Energy dependent regulation of mTOR by LKB1-AMPK: WR25_11457 (Uncharacterized protein); WR25_23703 (Uncharacterized protein); WR25_23704 (AMPKBI domain-containing protein); WR25_25030 (Uncharacterized protein); WR25_06870 (Protein kinase domain-containing protein); WR25_26301 (Uncharacterized protein); WR25_26300 (Uncharacterized protein); WR25_04927 (Protein kinase domain-containing protein); WR25_10562 (Cytoplasmic tRNA 2-thiolation protein 2); WR25_01174 (Uncharacterized protein); WR25_21944 (Protein kinase domain-containing protein); WR25_02084 (Protein kinase domain-containing protein); WR25_21923 (Uncharacterized protein); WR25_00014 (Uncharacterized protein); WR25_00015 (Uncharacterized protein); WR25_10297 (TDP43_N domain-containing protein); WR25_02779 (Uncharacterized protein); WR25_11536 (Protein kinase domain-containing protein); WR25_10856 (Uncharacterized protein); WR25_00742 (Uncharacterized protein); WR25_13776 (Protein kinase domain-containing protein); WR25_12983 (AMPKBI domain-containing protein); WR25_17120 (Protein kinase domain-containing protein); WR25_20296 (Protein kinase domain-containing protein); WR25_14955 (Uncharacterized protein); WR25_05566 (Protein kinase domain-containing protein); WR25_08454 (Uncharacterized protein); WR25_06392 (Uncharacterized protein)
Mixed, incl. Nucleotide-activated protein kinase complex, and Mo25-like: WR25_11457 (Uncharacterized protein); WR25_23703 (Uncharacterized protein); WR25_23704 (AMPKBI domain-containing protein); WR25_25030 (Uncharacterized protein); WR25_06870 (Protein kinase domain-containing protein); WR25_26301 (Uncharacterized protein); WR25_04927 (Protein kinase domain-containing protein); WR25_10562 (Cytoplasmic tRNA 2-thiolation protein 2); WR25_21944 (Protein kinase domain-containing protein); WR25_00014 (Uncharacterized protein); WR25_02779 (Uncharacterized protein); WR25_11536 (Protein kinase domain-containing protein); WR25_10856 (Uncharacterized protein); WR25_00742 (Uncharacterized protein); WR25_13776 (Protein kinase domain-containing protein); WR25_12983 (AMPKBI domain-containing protein); WR25_17120 (Protein kinase domain-containing protein); WR25_20296 (Protein kinase domain-containing protein); WR25_14955 (Uncharacterized protein); WR25_05566 (Protein kinase domain-containing protein); WR25_08454 (Uncharacterized protein); WR25_06392 (Uncharacterized protein)
Nucleotide-activated protein kinase complex, and CAMKK-AMPK signaling cascade: WR25_11457 (Uncharacterized protein); WR25_23703 (Uncharacterized protein); WR25_23704 (AMPKBI domain-containing protein); WR25_25030 (Uncharacterized protein); WR25_06870 (Protein kinase domain-containing protein); WR25_26301 (Uncharacterized protein); WR25_10562 (Cytoplasmic tRNA 2-thiolation protein 2); WR25_00014 (Uncharacterized protein); WR25_02779 (Uncharacterized protein); WR25_11536 (Protein kinase domain-containing protein); WR25_13776 (Protein kinase domain-containing protein); WR25_12983 (AMPKBI domain-containing protein); WR25_14955 (Uncharacterized protein); WR25_08454 (Uncharacterized protein)
Nucleotide-activated protein kinase complex, and CAMKK-AMPK signaling cascade: WR25_25030 (Uncharacterized protein); WR25_06870 (Protein kinase domain-containing protein); WR25_26301 (Uncharacterized protein); WR25_13776 (Protein kinase domain-containing protein); WR25_12983 (AMPKBI domain-containing protein)
Nucleotide-activated protein kinase complex: WR25_11457 (Uncharacterized protein); WR25_23704 (AMPKBI domain-containing protein); WR25_10562 (Cytoplasmic tRNA 2-thiolation protein 2); WR25_00014 (Uncharacterized protein); WR25_08454 (Uncharacterized protein)
Mixed, incl. Mo25-like, and Regulation of peptidyl-threonine phosphorylation: WR25_04927 (Protein kinase domain-containing protein); WR25_21944 (Protein kinase domain-containing protein); WR25_10856 (Uncharacterized protein); WR25_00742 (Uncharacterized protein); WR25_17120 (Protein kinase domain-containing protein); WR25_20296 (Protein kinase domain-containing protein); WR25_05566 (Protein kinase domain-containing protein); WR25_06392 (Uncharacterized protein)
Transmembrane amino acid transporter protein, and Tripartite DENN domain, FNIP1/2-type: WR25_17548 (Aa_trans domain-containing protein); WR25_23925 (Aa_trans domain-containing protein); WR25_17148 (Uncharacterized protein); WR25_00581 (Aa_trans domain-containing protein); WR25_03275 (Uncharacterized protein); WR25_18392 (Aa_trans domain-containing protein); WR25_25969 (UDENN FNIP1/2-type domain-containing protein); WR25_11656 (Aa_trans domain-containing protein); WR25_08408 (Uncharacterized protein); WR25_07247 (Uncharacterized protein); WR25_26708 (UDENN FLCN/SMCR8-type domain-containing protein); WR25_14252 (C2H2-type domain-containing protein); WR25_09259 (UDENN FNIP1/2-type domain-containing protein)
Tripartite DENN domain, FNIP1/2-type, and Folliculin/SMCR8, longin domain: WR25_03275 (Uncharacterized protein); WR25_25969 (UDENN FNIP1/2-type domain-containing protein); WR25_07247 (Uncharacterized protein); WR25_26708 (UDENN FLCN/SMCR8-type domain-containing protein); WR25_09259 (UDENN FNIP1/2-type domain-containing protein)
Proton-coupled neutral amino acid transporters, and Regulation of synaptic plasticity: WR25_17548 (Aa_trans domain-containing protein); WR25_17148 (Uncharacterized protein); WR25_00581 (Aa_trans domain-containing protein); WR25_11656 (Aa_trans domain-containing protein); WR25_08408 (Uncharacterized protein)
Mixed, incl. Paramyosin filament assembly or disassembly, and Kinase associated domain 1: WR25_20564 (LisH domain-containing protein); WR25_18690 (KA1 domain-containing protein); WR25_17310 (Protein kinase domain-containing protein); WR25_01082 (Protein kinase domain-containing protein); WR25_24306 (Uncharacterized protein); WR25_24307 (Protein kinase domain-containing protein); WR25_27157 (Protein kinase domain-containing protein)
Domain of unknown function DUF4140, and Sterol-sensing domain of SREBP cleavage-activation: WR25_23137 (Uncharacterized protein); WR25_01636 (Uncharacterized protein); WR25_02824 (G_PROTEIN_RECEP_F1_2 domain-containing protein); WR25_04651 (Uncharacterized protein); WR25_03367 (SSD domain-containing protein)
Phagophore assembly site, and Autophagy: WR25_06057 (Cysteine protease); WR25_15682 (Uncharacterized protein); WR25_15481 (Uncharacterized protein); WR25_03603 (Uncharacterized protein); WR25_26138 (Uncharacterized protein); WR25_26164 (Protein kinase domain-containing protein); WR25_04002 (Autophagy_act_C domain-containing protein); WR25_05311 (Autophagy_act_C domain-containing protein); WR25_16313 (Ubiquitin-like protein ATG12); WR25_23742 (Uncharacterized protein); WR25_25532 (Uncharacterized protein); WR25_08381 (Uncharacterized protein); WR25_07679 (Uncharacterized protein); WR25_01645 (Ubiquitin-like modifier-activating enzyme ATG7); WR25_12276 (Uncharacterized protein); WR25_18357 (Uncharacterized protein); WR25_04242 (RUN domain-containing protein); WR25_01501 (Uncharacterized protein); WR25_24128 (Uncharacterized protein); WR25_13906 (Kinesin motor domain-containing protein); WR25_26084 (WD_REPEATS_REGION domain-containing protein); WR25_21653 (Cu2_monoox_C domain-containing protein); WR25_14262 (Autophagy protein 5); WR25_00088 (Uncharacterized protein); WR25_06368 (Cysteine protease); WR25_13414 (Uncharacterized protein); WR25_16343 (Autophagy-related protein 9); WR25_13595 (Autophagy-related protein 9); WR25_22264 (Autophagy-related protein 3); WR25_11682 (WD_REPEATS_REGION domain-containing protein); WR25_01222 (Uncharacterized protein); WR25_02868 (Uncharacterized protein); WR25_12666 (Protein kinase domain-containing protein); WR25_22224 (ATG11 domain-containing protein); WR25_22893 (Phosphatidylinositol 3-kinase catalytic subunit type 3); WR25_16181 (Uncharacterized protein); WR25_16178 (Uncharacterized protein); WR25_04818 (Uncharacterized protein); WR25_23988 (Cysteine protease); WR25_22318 (Phosphatidylinositol 3-kinase catalytic subunit type 3); WR25_19257 (Uncharacterized protein); WR25_12350 (Uncharacterized protein); WR25_25123 (Ubiquitin-like modifier-activating enzyme ATG7); WR25_02118 (Uncharacterized protein); WR25_01460 (Autophagy-related protein 3); WR25_08280 (Autophagy protein 5); WR25_15034 (Uncharacterized protein); WR25_17742 (Protein kinase domain-containing protein); WR25_13153 (Uncharacterized protein); WR25_11004 (ATG2_CAD domain-containing protein); WR25_11005 (Uncharacterized protein); WR25_01723 (Ubiquitin-like protein ATG12); WR25_16693 (Cysteine protease); WR25_01398 (Uncharacterized protein); WR25_01396 (Uncharacterized protein); WR25_01397 (ATG2_CAD domain-containing protein); WR25_15627 (Uncharacterized protein); WR25_26401 (Chorein_N domain-containing protein)
